TRNA-queuosine biosynthesis in Myroides albus

Class: tRNA modification. Proteins placed by automatic annotation (unreviewed entries).

Member: tRNA-guanosine(34) preQ1 transglycosylase (EC 2.4.2.29). Genes: tgt (GJV76_07595, A0A6I3LIF9)
  7-aminomethyl-7-carbaguanine + guanosine(34) in tRNA = 7-aminomethyl-7-carbaguanosine(34) in tRNA + guanine [RHEA:24104]
Member: S-adenosylmethionine:tRNA ribosyltransferase-isomerase (EC 2.4.99.17). Genes: queA (GJV76_02680, A0A6I3LC63)
  7-aminomethyl-7-carbaguanosine(34) in tRNA + S-adenosyl-L-methionine = epoxyqueuosine(34) in tRNA + adenine + L-methionine + 2 H(+) [RHEA:32155]
Member: epoxyqueuosine reductase (EC 1.17.99.6). Genes: queG (GJV76_01575, A0A6I3LGB3)
  epoxyqueuosine(34) in tRNA + AH2 = queuosine(34) in tRNA + A + H2O [RHEA:32159]
